Organism: Arabidopsis thaliana
Source: MapMan bin assignment (PLAZA 5.0)

Genes assigned to this bin (6):
- PDIL1-5 (PDI-like 1-5)
- PDIL1-6 (PDI-like 1-6)
- PDIL1-3 (PDI-like 1-3)
- PDIL1-2 (PDI-like 1-2)
- PDIL1-1 (PDI-like 1-1)
- PDIL1-4 (PDI-like 1-4)

MapMan bin: Protein modification > cysteine disulfide formation > endoplasmic reticulum > protein disulfide isomerase (PDI-L)
Identifier: 18.12.1.4
Parent bin: Protein modification > cysteine disulfide formation > endoplasmic reticulum
